Vancomycin resistance - Acidovorax facilis
KEGG pathway afac01502
Organism: Acidovorax facilis (Prokaryotes > Bacteria > Betaproteobacteria > Acidovorax)
Derived from the reference map by orthology, which does not show that the pathway is active here.
Only part of this genome's gene assignments is listed here.
Class: Human Diseases > Drug resistance: antimicrobial

Genes
  mraY (ACN9MJ_04490): phospho-N-acetylmuramoyl-pentapeptide-transferase [K01000; EC 2.7.8.13]
  alr (ACN9MJ_01605): alanine racemase [K01775; EC 5.1.1.1]
  murG (ACN9MJ_04505): UDP-N-acetylglucosamine--N-acetylmuramyl-(pentapeptide) pyrophosphoryl-undecaprenol N-acetylglucosamine transferase [K02563; EC 2.4.1.227]
